Protein biosynthesis > organelle machinery > plastidial ribosome > large ribosomal subunit proteome > component psRPL3
Digitaria exilis, MapMan bin assignment (PLAZA 5.0)

Identifier: 17.7.2.1.3
Parent bin: Protein biosynthesis > organelle machinery > plastidial ribosome > large ribosomal subunit proteome

Genes assigned to this bin (2):
- Dexi1A01G0003450
- Dexi1B01G0003490
